diabetic nephropathy pathway
Rattus rattus, Rat Genome Database Pathway Ontology annotations

A common complication of diabetes and a leading cause of end stage renal diseases affecting a number of pathways, particularly the thiol and anti-oxidant pathways.

Identifier: PW:0000177
Parent terms: is a kidney disease pathway; is a diabetes complication pathway
Evidence codes: ISO sequence orthology

Genes annotated directly (1):
- Spp1 (secreted phosphoprotein 1): ISO PMID:16528250
